One subsystem of 2759694.3 (emmamglass/bacterialvaginosis_interactions), a genome-scale metabolic model of Gardnerella massiliensis: 5 reactions and 4 genes.
The model file names no subsystems; reactions are grouped by the subsystem or pathway that their identifiers have in BiGG, VMH, KEGG or MetaCyc, so a group may be only a fragment of its pathway.
Gene identifiers with a prefix, such as aad:TC41_0457, appear to be sequence matches in KEGG and can belong to other species.

- 5-Carboxy-2-oxohept-3-enedioate + H+ => 2-Hydroxyhepta-2,4-dienedioate + CO2 in the cytosol. 5-Oxopent-3-ene-1,2,5-tricarboxylate carboxy-lyase (EC 4.1.1.68), encoded by aad:TC41_0457.
- 2-Oxohept-3-enedioate <=> 2-Hydroxyhepta-2,4-dienedioate in the cytosol. rxn02885 (EC 5.3.2.M1, 5.3.3.-), encoded by aad:TC41_0457.
- 3,4-Dihydroxymandelaldehyde + NADH + H+ <=> 3,4-Dihydroxyphenylethyleneglycol + NAD in the cytosol. 3,4-Dihydroxyphenylglycolaldehyde Reductase (EC 1.1.1.1), encoded by gva:HMPREF0424_0254.
- L-Dopa + O2 => 4-(L-Alanin-3-yl)-2-hydroxy-cis,cis-muconate 6-semialdehyde + H+ in the cytosol. 3,4-Dihydroxy-L-Phenylalanine:Oxygen 4,5-Oxidoreductase (Recyclizing) (EC 1.13.11.-, 1.13.11.29), encoded by mtv:RVBD_0781.
- p-hydroxyphenylpyruvate => 4-Hydroxy-enol-phenylpyruvate in the cytosol. 3-(4-Hydroxyphenyl)pyruvate keto-enol-isomerase (EC 5.3.2.1), encoded by tee:Tel_09965.

Genes: aad:TC41_0457, gva:HMPREF0424_0254, mtv:RVBD_0781, tee:Tel_09965

Subsystem: Tyrosine metabolism